(R)-mevalonate biosynthesis in Chelydra serpentina

Class: Metabolic intermediate biosynthesis. Proteins placed by automatic annotation (unreviewed entries).

Sub-pathway: (R)-mevalonate from acetyl-CoA
Step 2 of 3: hydroxymethylglutaryl-CoA synthase (EC 2.3.3.10). Genes: ENSCSRG00000000295.1 (A0A8C3RLT2), ENSCSRG00000010813.1 (A0A8C3SL10)
  acetoacetyl-CoA + acetyl-CoA + H2O = (3S)-3-hydroxy-3-methylglutaryl-CoA + CoA + H(+) [RHEA:10188]
Step 3 of 3: hydroxymethylglutaryl-CoA reductase (NADPH) (EC 1.1.1.34). Genes: ENSCSRG00000005644.1 (A0A8C3S2E2)
  (R)-mevalonate + 2 NADP(+) + CoA = (3S)-3-hydroxy-3-methylglutaryl-CoA + 2 NADPH + 2 H(+) [RHEA:15989]

Not placed at a step:
Other members. Genes: HMGCR (G0U57_011908, A0A8T1SC39), HMGCS1 (G0U57_011377, A0A8T1TIJ6)
